2-deoxy-D-ribose 1-phosphate degradation in Schaalia canis

Class: Carbohydrate degradation. Proteins placed by automatic annotation (unreviewed entries).

Sub-pathway: D-glyceraldehyde 3-phosphate and acetaldehyde from 2-deoxy-alpha-D-ribose 1-phosphate
Step 2 of 2: deoxyribose-phosphate aldolase (EC 4.1.2.4). Genes: deoC (EII11_09495, A0A3P1SC65)
  2-deoxy-D-ribose 5-phosphate = D-glyceraldehyde 3-phosphate + acetaldehyde [RHEA:12821]
